FMN biosynthesis in Tatumella ptyseos ATCC 33301

Class: Cofactor biosynthesis. Proteins placed by automatic annotation (unreviewed entries).

Sub-pathway: FMN from riboflavin (ATP route)
Step 1 of 1: riboflavin kinase (EC 2.7.1.26); FAD synthase (EC 2.7.7.2). Genes: ribF (GTPT_1135, A0A085JJF6)
  riboflavin + ATP = FMN + ADP + H(+) [RHEA:14357]
  FMN + ATP + H(+) = FAD + diphosphate [RHEA:17237]
